1-deoxy-D-xylulose 5-phosphate biosynthesis in Camelimonas lactis

Class: Metabolic intermediate biosynthesis. Proteins placed by automatic annotation (unreviewed entries).

Sub-pathway: 1-deoxy-D-xylulose 5-phosphate from D-glyceraldehyde 3-phosphate and pyruvate
Step 1 of 1: 1-deoxy-D-xylulose-5-phosphate synthase (EC 2.2.1.7). Genes: dxs (EV666_101453, A0A4R2GY53)
  D-glyceraldehyde 3-phosphate + pyruvate + H(+) = 1-deoxy-D-xylulose 5-phosphate + CO2 [RHEA:12605]
